EMBL GEMs Entomoplasma lucivorax ATCC 49196, a genome-scale metabolic model of Entomoplasma lucivorax ATCC 49196: subsystems with one or two reactions
The model file names no subsystems; reactions are grouped by the subsystem or pathway that their identifiers have in BiGG, VMH, KEGG or MetaCyc, so a group may be only a fragment of its pathway.

1. 2-oxobutanoate transport via diffusion (extracellular to periplasm)
   2-Oxobutanoate [extracellular space] <-> 2-Oxobutanoate [periplasm]
Subsystem: Transport, Outer Membrane

1. 6-phospho-beta-galactosidase
   H2O + Lactose-6-phosphate -> D-Glucose + D-Galactose 6-phosphate  (cytosol)
2. Galactose-6-phosphate isomerase
   D-Galactose 6-phosphate <-> D-Tagatose 6-phosphate  (cytosol)
   Genes: WP_028126551.1 and WP_051437316.1
Subsystem: Galactose metabolism

1. Acetyl-CoA C-acetyltransferase, EC 2.3.1.9
   2 Acetyl-CoA <-> Acetoacetyl-CoA + CoA  (cytosol)
Subsystem: Membrane Lipid Metabolism

1. Adenylate kinase (d form)
   DAMP + DATP <-> 2 DADP  (cytosol)
   Genes: WP_028126635.1
2. Adenylate kinase
   CMP + CTP <-> 2 CDP  (cytosol)
Subsystem: Nucleotides

1. Phosphoribosylaminoimidazole carboxylase, EC 4.1.1.21
   5-amino-1-(5-phospho-D-ribosyl)imidazole + CO2 <-> 5-amino-1-(5-phospho-D-ribosyl)imidazole-4-carboxylate + H+  (cytosol)
Subsystem: IMP Biosynthesis

1. L-alanine dehydrogenase, EC 1.4.1.1
   L-Alanine + H2O + NAD+ -> H+ + NADH + Ammonium + Pyruvate  (cytosol)
   Genes: WP_028126819.1
2. LL-diaminopimelate aminotransferase, EC 2.6.1.83
   LL-2,6-Diaminoheptanedioate + 2-Oxoglutarate -> L-Glutamate + H+ + H2O + 2,3,4,5-Tetrahydrodipicolinate  (cytosol)
Subsystem: Amino Acid Metabolism

1. Allantoate amidinohydrolase  reversible, EC 3.5.3.4
   Allantoate + H2O <-> (-)-Ureidoglycolate + Urea  (cytosol)
2. Phosphoribosylpyrophosphate synthetase, EC 2.7.6.1
   ATP + Alpha-D-Ribose 5-phosphate <-> AMP + H+ + 5-Phospho-alpha-D-ribose 1-diphosphate  (cytosol)
   Genes: WP_028126911.1
Subsystem: Histidine metabolism

1. Methylglyoxal synthase, EC 4.2.3.3
   Dihydroxyacetone phosphate -> Methylglyoxal + Phosphate  (cytosol)
   Genes: none (spontaneous)
2. Aldose reductase (methylglyoxal), EC 1.1.1.-
   H+ + Methylglyoxal + NADPH -> Acetol + NADP+  (cytosol)
   Genes: WP_028126357.1 or WP_028126359.1
Subsystem: Methylglyoxal Metabolism

1. Arginine/ornithine antiporter
   Ornithine [cytosol] + L-Arginine [extracellular space] <-> L-Arginine [cytosol] + Ornithine [extracellular space]
Subsystem: ARG transport

1. E L-alanine-alpha-keto acid aminotransferase, EC 2.6.1.12
   L-Alanine + Oxaloacetate <-> L-Aspartate + Pyruvate  (cytosol)
Subsystem: Alanine and Aspartate Metabolism

1. Benzoate CoA ligase, EC 6.2.1.25
   ATP + CoA + 4 H+ + Benzoate -> AMP + Diphosphate + Benzoyl-CoA  (cytosol)
2. Benzoylsuccinyl-CoA thiolase
   CoA + 4 H+ + O-Succinylbenzoyl-CoA <-> Succinyl-CoA + Benzoyl-CoA  (cytosol)
Subsystem: Aromatic Compound degradation

1. Beta-glucoside kinase
   ATP + H2O + Cellobiose -> ADP + D-Glucose 6-phosphate + D-Glucose + H+  (cytosol)
   Genes: WP_028126895.1
2. Beta-fructofuranosidase
   H2O + Alpha,alpha'-Trehalose 6-phosphate -> D-Fructose + D-Glucose 6-phosphate  (cytosol)
Subsystem: Starch and sucrose metabolism

1. Carbamate kinase, EC 2.7.2.2
   ATP + CO2 + Ammonium <-> ADP + Carbamoyl phosphate + 2 H+  (cytosol)
   Genes: WP_028126833.1
Subsystem: Nitrogen metabolism

1. CDAPPA HP, EC 3.6.1.26
   H2O + CDP-Diacylglycerol Hp specific -> CMP + 2 H+ + Phosphatidic acid Hp specific  (cytosol)
2. DASYN HP, EC 2.7.7.41
   CTP + H+ + Phosphatidic acid Hp specific <-> Diphosphate + CDP-Diacylglycerol Hp specific  (cytosol)
   Genes: WP_028126371.1
Subsystem: Glycerolipid Synthesis

1. Cellobiose phosphorylase, EC 2.4.1.20
   Phosphate + Cellobiose <-> D-Glucose 1-phosphate + D-Glucose  (cytosol)
Subsystem: Cellulose Metabolism

1. Deoxyadenosine kinase, EC 2.7.1.76
   ATP + Deoxyadenosine -> ADP + DAMP + H+  (cytosol)
   Genes: WP_028126430.1
Subsystem: Purine metabolism

1. Dihydroxyacetone kinase, EC 2.7.1.29
   ATP + Dihydroxyacetone -> ADP + Dihydroxyacetone phosphate + H+  (cytosol)
   Genes: WP_028126434.1
Subsystem: Glycerolipid metabolism

1. Dihydroneopterin aldolase
   Dihydroneopterin -> Glycolaldehyde + 2 Amino 4 hydroxy 6 hydroxymethyl 7 8 dihydropteridine  (cytosol)
2. Dihydropteroate synthase
   4-Aminobenzoate + 2 Amino 4 hydroxy 6 hydroxymethyl 7 8 dihydropteridine -> Dihydropteroate + H2O  (cytosol)
Subsystem: Folate biosynthesis

1. 6,7-dihydropteridine reductase, EC 1.5.1.34
   H+ + NADH + 6,7-Dihydrobiopterin -> NAD+ + Tetrahydrobiopterin  (cytosol)
Subsystem: Tetrahydrobiopterin

1. D Fructose 1 phosphate D glyceraldehyde 3 phosphate lyase, EC 4.1.2.13
   D-Fructose 1-phosphate <-> Dihydroxyacetone phosphate + D-Glyceraldehyde  (cytosol)
   Genes: WP_028126840.1
Subsystem: Fructose and mannose metabolism

1. FRD, EC 1.3.5.1
   FADH2 + Fumarate -> FAD + Succinate  (cytosol)
2. Succinyl-CoA synthetase (ADP-forming), EC 6.2.1.5
   ATP + CoA + Succinate <-> ADP + Phosphate + Succinyl-CoA  (cytosol)
Subsystem: Citric Acid Cycle

1. Glycine-cleavage complex, EC 1.4.4.2
   Glycine + H+ + Lipoylprotein -> CO2 + S Aminomethyldihydrolipoylprotein  (cytosol)
Subsystem: Glycine, serine and threonine metabolism

1. Glycine cleavage complex, EC 2.1.2.10
   5,6,7,8-Tetrahydrofolate + S Aminomethyldihydrolipoylprotein -> 5,10-Methylenetetrahydrofolate + Ammonium + Dihydrolipolprotein  (cytosol)
Subsystem: One carbon pool by folate

1. Nicotinate-mononucleotide adenylyltransferase, EC 6.3.5.1
   ATP + Deamino-NAD+ + L-Glutamine + H2O -> AMP + L-Glutamate + H+ + NAD+ + Diphosphate  (cytosol)
   Genes: WP_028126474.1
2. Purine nucleoside phosphorylase, EC 2.4.2.1
   Phosphate + N Ribosylnicotinamide C11H15N2O5 <-> H+ + Nicotinamide + Alpha-D-Ribose 1-phosphate  (cytosol)
   Genes: WP_028126374.1
Subsystem: NAD Metabolism

1. NAPRTase, EC 2.4.2.11
   H+ + Nicotinate + 5-Phospho-alpha-D-ribose 1-diphosphate -> Nicotinate D-ribonucleotide + Diphosphate  (cytosol)
   Genes: WP_028126598.1
Subsystem: Nicotinate and nicotinamide metabolism

1. Nucleoside-triphosphatase (ATP), EC 3.6.4.9
   ATP + H2O -> ADP + H+ + Phosphate  (cytosol)
   Genes: WP_028126481.1 or WP_035026611.1 or WP_084331603.1
2. ATP maintenance requirement, EC 3.6.1.15, 3.6.1.3, 3.6.1.5
   ATP + H2O -> ADP + H+ + Phosphate  (cytosol)
   Genes: none (spontaneous)
Subsystem: Biomass and maintenance functions

1. PAPSSH, EC 3.6.2.2
   H2O + 3'-Phosphoadenylyl sulfate -> 2 H+ + Adenosine 3',5'-bisphosphate + Sulfate  (cytosol)
Subsystem: Sulfur metabolism

1. Pyruvate carboxylase, EC 6.4.1.1
   ATP + Bicarbonate + Pyruvate -> ADP + H+ + Oxaloacetate + Phosphate  (cytosol)
2. Pyruvate dehydrogenase (dihydrolipoamide dehydrogenase) reversible, EC 1.8.1.4
   NAD+ + Dihydrolipoamide -> H+ + NADH + Lipoamide  (cytosol)
   Genes: WP_028127093.1
Subsystem: TCA cycle

1. Pyruvate dehydrogenase (lipoamide), EC 1.2.4.1
   H+ + Pyruvate + Lipoamide -> CO2 + S-Acetyldihydrolipoamide  (cytosol)
2. Pyruvate dehydrogenase (dihydrolipoamide) reversible, EC 2.3.1.12
   CoA + S-Acetyldihydrolipoamide <-> Acetyl-CoA + Dihydrolipoamide  (cytosol)
   Genes: WP_028127092.1
Subsystem: Gluconeogenesis

1. L-Phenylalanine,tetrahydrobiopterin:oxygen oxidoreductase (4-hydroxylating) Phenylalanine, tyrosine and tryptophan biosynthesis EC:1.14.16.1
   O2 + L-Phenylalanine + Tetrahydrobiopterin -> H2O + L-Tyrosine + 6,7-Dihydrobiopterin  (cytosol)
Subsystem: Homogentisate Pathway

1. Inorganic diphosphatase, EC 3.6.1.1
   H2O + Diphosphate -> H+ + 2 Phosphate  (cytosol)
   Genes: WP_028126439.1
Subsystem: Anaplerotic Reactions

1. Succinyl-coA reductase (NADPH), EC 1.2.1.76
   H+ + NADPH + Succinyl-CoA <-> CoA + NADP+ + Succinic semialdehyde  (cytosol)
   Genes: WP_028126394.1
Subsystem: Oxidoreduction of electron transfer metabolites

1. L-threonine deaminase, EC 4.3.1.19
   L-Threonine -> 2-Oxobutanoate + Ammonium  (cytosol)
   Genes: WP_028126817.1
Subsystem: Valine, leucine, and isoleucine metabolism

1. Tryptophanase (L-tryptophan), EC 4.1.99.1
   H2O + L-Tryptophan <-> Indole + Ammonium + Pyruvate  (cytosol)
2. Phospho-L-tyrosine phosphatase (periplasmic)
   H2O + Phosphotyrosine -> Phosphate + L-Tyrosine  (periplasm)
Subsystem: Tyrosine, Tryptophan, and Phenylalanine Metabolism